One subsystem of EMBL GEMs Arthrobacter alpinus ERGS4 06, a genome-scale metabolic model of Arthrobacter alpinus ERGS4 06: 4 reactions and 3 genes.
The model file names no subsystems; reactions are grouped by the subsystem or pathway that their identifiers have in BiGG, VMH, KEGG or MetaCyc, so a group may be only a fragment of its pathway.

1. R R  butanediol dehydrogenase, EC 1.1.1.4
   Nicotinamide adenine dinucleotide + R R 2 3 Butanediol ⇌ H+ + Nicotinamide adenine dinucleotide - reduced + R Acetoin  (cytosol)
   Genes: WP_062285818.1

2. Acetoin dehydrogenase, EC 1.1.1.303
   Nicotinamide adenine dinucleotide + R Acetoin → H+ + Nicotinamide adenine dinucleotide - reduced + Diacetyl  (cytosol)
   Genes: WP_062292149.1

3. Acetoin dehydrogenase
   Nicotinamide adenine dinucleotide phosphate + R Acetoin → H+ + Nicotinamide adenine dinucleotide phosphate - reduced + Diacetyl  (cytosol)
   Genes: WP_062292149.1

4. HCO3 equilibration reaction, EC 4.2.1.1
   CO2 + H2O ⇌ H+ + Bicarbonate  (cytosol)
   Genes: WP_062291477.1 (can also be spontaneous)

Genes: WP_062292149.1, WP_062285818.1, WP_062291477.1

Subsystem: Butanoate metabolism